Carbohydrate-active enzymes of one genome, by CAZy family (locus or protein name [GenBank protein]).
Glycoside Hydrolases (GH) in 14 proteins; GlycosylTransferases (GT) in 22 proteins; Polysaccharide Lyases (PL) in 1 proteins; Carbohydrate Esterases (CE) in 2 proteins; Carbohydrate-Binding Modules (CBM) in 6 proteins

GH1 (2): CGQ02_00465 (LacG) [AXJ63268.1]; CGQ02_02447 (BglA) [AXJ65170.1]
GH13 (2): CGQ02_02240 (TreA) [AXJ64966.1]; CGQ02_01261 (MalL) [AXJ64041.1]
GH32 (1): CGQ02_01803 (ScrB) [AXJ64542.1]
GH73 (5): CGQ02_02692 [AXJ65409.1]; CGQ02_00353 (Atl_1) [AXJ63156.1]; CGQ02_00738 (Atl_2) [AXJ63523.1]; CGQ02_00875 (Atl_3) [AXJ63658.1]; CGQ02_01519 (Atl_4) [AXJ64299.1]
GH170 (1): CGQ02_00162 [AXJ62965.1]
GHnc (3): CGQ02_00559 (SceD) [AXJ63354.1]; CGQ02_02593 (IsaA) [AXJ65314.1]; CGQ02_01733 (Mepm_2) [AXJ64472.1]
GT2 (5): CGQ02_02587 (CrtQ) [AXJ65308.1]; CGQ02_02000 (CsbB) [AXJ64735.1]; CGQ02_02714 (IcaA) [AXJ65431.1]; CGQ02_02455 (EpsJ) [AXJ65178.1]; CGQ02_02064 (TagX) [AXJ64799.1]
GT4 (8): CGQ02_02141 (Tage_3) [AXJ64876.1]; CGQ02_00133 [AXJ62936.1]; CGQ02_00102 (EpsD) [AXJ62905.1]; CGQ02_00130 [AXJ62933.1]; CGQ02_02140 (Tage_2) [AXJ64875.1]; CGQ02_00052 (Tage_1) [AXJ62861.1]; CGQ02_02696 (Gtf1) [AXJ65413.1]; CGQ02_01212 (PimB) [AXJ63992.1]
GT8 (1): CGQ02_02695 (Gtf2) [AXJ65412.1]
GT26 (1): CGQ02_02068 (TagA) [AXJ64803.1]
GT28 (2): CGQ02_01173 (MurG) [AXJ63953.1]; CGQ02_00703 (UgtP) [AXJ63490.1]
GT51 (3): CGQ02_01477 (MrcA) [AXJ64257.1]; CGQ02_01656 (MgT) [AXJ64395.1]; CGQ02_01204 (PonA) [AXJ63984.1]
GT119 (2): CGQ02_00797 (FtsW) [AXJ63580.1]; CGQ02_00570 (RodA) [AXJ63365.1]
PL8 (1): CGQ02_00453 (HylB) [AXJ63256.1]
CE4 (1): CGQ02_02716 (IcaB) [AXJ65433.1]
CE9 (1): CGQ02_02003 (NagA) [AXJ64738.1]
CBM50 (4): CGQ02_01949 (Ssaa_1) [AXJ64684.1]; CGQ02_01234 (EbpS) [AXJ64014.1]; CGQ02_01002 (Lytn_2) [AXJ63782.1]; CGQ02_00083 (SpA) [AXJ62888.1]
CBM50+CBM50 (1): CGQ02_02040 (Sle1_1) [AXJ64775.1]
CBM50+CBM50+CBM50 (1): CGQ02_02251 (Sle1_2) [AXJ64976.1]

Name of this entry: Staphylococcus aureus 629.